# Protein homeostasis > ubiquitin-proteasome system > ubiquitin-fold protein conjugation > ubiquitin conjugation (ubiquitylation) > ubiquitin-ligase E3 activities > RING-domain E3 ligase activities > RING-H2-class ligase activities > ATL-subclass ligase

Organism: Physcomitrium patens
Source: MapMan bin assignment (PLAZA 5.0)

Genes assigned to this bin (25):
LOC112281366, LOC112289242, LOC112294946, LOC112275314, LOC112290335, Pp3c20_11600, LOC112275323, LOC112272802, LOC112275944, LOC112282533, LOC112295567, Pp3c23_1651, LOC112287007, LOC112283170, LOC112283158, LOC112274981, LOC112274543, LOC112278116, LOC112291083, Pp3c20_12240, LOC112272768, LOC112287196, LOC112287661, LOC112295554, LOC112274061

Identifier: 19.2.2.1.4.3.3.1
Parent bin: Protein homeostasis > ubiquitin-proteasome system > ubiquitin-fold protein conjugation > ubiquitin conjugation (ubiquitylation) > ubiquitin-ligase E3 activities > RING-domain E3 ligase activities > RING-H2-class ligase activities
